AGORA2 Lascolabacillus massiliensis DSM 100190: Glycine, serine, alanine, and threonine metabolism
Organism: Lascolabacillus massiliensis DSM 100190
18 reactions and 18 genes.
Reactions are grouped by the subsystem they have in other AGORA2 strains.

1. aspartate kinase, irreversible (ASPKi)
   L-aspartate + ATP => 4-Phospho-L-aspartate + ADP  (cytoplasm)
   Genes: BN1354_RS09095 or BN1354_RS10545

2. aspartate-semialdehyde dehydrogenase (ASAD), EC 1.2.1.11
   L-Aspartate 4-semialdehyde + NADP+ + phosphate <=> 4-Phospho-L-aspartate + H+ + NADPH  (cytoplasm)
   Genes: BN1354_RS00490
   MetaNetX MNXR832

3. glycerate dehydrogenase (GLYD), EC 1.1.1.29
   H+ + 3-hydroxypyruvate + NADH <=> D-glycerate + NAD+  (cytoplasm)
   Genes: BN1354_RS09945
   MetaNetX MNXR2769

4. Glycerate dehydrogenase (NADP) (GLYDy), EC 1.1.1.79, 1.1.1.81
   H+ + 3-hydroxypyruvate + NADPH <=> D-glycerate + NADP+  (cytoplasm)
   Genes: BN1354_RS09945
   MetaNetX MNXR3016

5. homoserine dehydrogenase (NADH) (HSDx), EC 1.1.1.3
   L-homoserine + NAD+ <=> L-Aspartate 4-semialdehyde + H+ + NADH  (cytoplasm)
   Genes: BN1354_RS10545
   MetaNetX MNXR3044

6. homoserine dehydrogenase (NADPH) (HSDy), EC 1.1.1.3
   L-homoserine + NADP+ <=> L-Aspartate 4-semialdehyde + H+ + NADPH  (cytoplasm)
   Genes: BN1354_RS10545
   MetaNetX MNXR3045

7. 3-Phospho-D-glycerateNAD+ 2-oxidoreductase (PGCDr), EC 1.1.1.95
   3-Phospho-D-glycerate + NAD+ <=> 3-phosphonatooxypyruvate(3-) + H+ + NADH  (cytoplasm)
   Genes: BN1354_RS03420 or BN1354_RS07660
   MetaNetX MNXR4184

8. Phosphoserine Transaminase (PSERT), EC 2.6.1.52
   3-phosphonatooxypyruvate(3-) + L-glutamate => 2-Oxoglutarate + O-Phospho-L-serine  (cytoplasm)
   Genes: BN1354_RS07655
   Rhea 14332; KEGG R04173; MetaNetX MNXR103225

9. Phosphoserine Phosphatase (L-Serine) (PSP_L), EC 3.1.3.3
   H2O + O-Phospho-L-serine => phosphate + L-serine  (cytoplasm)
   Genes: BN1354_RS07315
   Rhea 21211; KEGG R00582; MetaNetX MNXR103260

10. Glycine Hydroxymethyltransferase, Reversible (GHMT2r), EC 2.1.2.1
   L-serine + 5,6,7,8-Tetrahydrofolate <=> Glycine + H2O + 5,10-Methylenetetrahydrofolate  (cytoplasm)
   Genes: BN1354_RS08290
   Rhea 15484; KEGG R00945; MetaNetX MNXR100142

11. glycine-cleavage complex (GCCa), EC 1.4.4.2
   Glycine + H+ + Lipoylprotein => S-Aminomethyldihydrolipoylprotein + CO2  (cytoplasm)
   Genes: BN1354_RS04150
   MetaNetX MNXR55549

12. glycine cleavage complex (GCCb), EC 2.1.2.10
   S-Aminomethyldihydrolipoylprotein + 5,6,7,8-Tetrahydrofolate => Dihydrolipolprotein + 5,10-Methylenetetrahydrofolate + Ammonium  (cytoplasm)
   Genes: BN1354_RS03380 and BN1354_RS01350
   MetaNetX MNXR82977

13. glycine-cleavage complex (GCCc), EC 1.8.1.4
   Dihydrolipolprotein + NAD+ => H+ + Lipoylprotein + NADH  (cytoplasm)
   Genes: BN1354_RS01540
   MetaNetX MNXR2572

14. glycine C-acetyltransferase (GLYAT), EC 2.3.1.29
   Acetyl-CoA + Glycine <=> L-2-amino-3-oxobutanoic acid + CoA  (cytoplasm)
   Genes: BN1354_RS04550 or BN1354_RS07825
   MetaNetX MNXR69171

15. Threonine Aldolase (THRAr), EC 4.1.2.5
   L-threonine <=> Acetaldehyde + Glycine  (cytoplasm)
   Genes: BN1354_RS08670
   MetaNetX MNXR5055

16. L-allo-Threonine Aldolase (THRA2i)
   L-Allo-threonine => Acetaldehyde + Glycine  (cytoplasm)
   Genes: BN1354_RS08670

17. Threonine Synthase (THRS), EC 4.2.3.1
   H2O + O-phosphonato-L-homoserine(2-) => phosphate + L-threonine  (cytoplasm)
   Genes: BN1354_RS10535
   KEGG R01466; MetaNetX MNXR104846

18. L-threonine dehydrogenase (THRD), EC 1.1.1.103
   NAD+ + L-threonine => L-2-amino-3-oxobutanoic acid + H+ + NADH  (cytoplasm)
   Genes: BN1354_RS04545
   MetaNetX MNXR69968